MapMan bin: Multi-process regulation > TOR (Target Of Rapamycin) signalling > protein kinase (YAK1)
Species: Lupinus albus
Database: MapMan bin assignment (PLAZA 5.0)
Identifier: 27.10.3
Parent bin: Multi-process regulation > TOR (Target Of Rapamycin) signalling

Genes assigned to this bin (2):
- Lalb_Chr05g0228931
- Lalb_Chr09g0334671
